One subsystem of Gut microbiome atlas model msp_0351, a genome-scale metabolic model of unclassified Bacteroides (metagenomic species pangenome msp_0351): 18 reactions.
The model file names no subsystems; reactions are grouped by the subsystem or pathway that their identifiers have in BiGG, VMH, KEGG or MetaCyc, so a group may be only a fragment of its pathway.

1. L-Tyrosine:tRNA(Tyr) ligase (AMP-forming), EC 6.1.1.1
   ATP + H+ + L-Tyrosine + tRNA(Tyr) => PPi + AMP + L-Tyrosyl-tRNA(Tyr)  (cytosol)

2. L-Alanine:tRNA(Ala) ligase (AMP-forming), EC 6.1.1.7
   ATP + L-Alanine + H+ + tRNA(Ala) => PPi + AMP + L-Alanyl-tRNA  (cytosol)

3. L-Arginine:tRNA(Arg) ligase (AMP-forming), EC 6.1.1.19
   ATP + L-Arginine + H+ + tRNA(Arg) => PPi + AMP + L-Arginyl-tRNA  (cytosol)

4. L-Asparagine:tRNA(Asn) ligase (AMP-forming), EC 6.1.1.22
   ATP + H+ + L-Asparagine + tRNA(Asn) => PPi + AMP + Asn-tRNA(Asn)  (cytosol)

5. L-Cysteine:tRNA(Cys) ligase (AMP-forming), EC 6.1.1.16
   ATP + H+ + L-Cysteine + tRNA(Cys) => PPi + AMP + L-Cysteinyl-tRNA(Cys)  (cytosol)

6. L-Glutamine:tRNA(Gln) ligase (AMP-forming), EC 6.1.1.18
   ATP + L-Glutamine + H+ + tRNA(Gln) => PPi + AMP + Gln-tRNA(Gln)  (cytosol)

7. Glycine:tRNA(Gly) ligase (AMP-forming), EC 6.1.1.14
   ATP + Glycine + H+ + tRNA(Gly) => PPi + AMP + Glycyl-tRNA(Gly)  (cytosol)

8. L-Histidine:tRNA(His) ligase (AMP-forming), EC 6.1.1.21
   ATP + H+ + L-Histidine + tRNA(His) => PPi + AMP + L-Histidyl-tRNA(His)  (cytosol)

9. L-Isoleucine:tRNA(Ile) ligase (AMP-forming), EC 6.1.1.5
   ATP + H+ + L-Isoleucine + tRNA(Ile) => PPi + AMP + L-Isoleucyl-tRNA(Ile)  (cytosol)

10. L-Leucine:tRNA(Leu) ligase (AMP-forming), EC 6.1.1.4
   ATP + H+ + L-Leucine + tRNA(Leu) => PPi + AMP + L-Leucyl-tRNA  (cytosol)

11. L-Methionine:tRNAMet ligase (AMP-forming), EC 6.1.1.10
   ATP + L-Methionine + H+ + tRNA(Met) => PPi + AMP + L-Methionyl-tRNA  (cytosol)

12. L-Phenylalanine:tRNA(Ala) ligase (AMP-forming), EC 6.1.1.20
   ATP + L-Phenylalanine + H+ + tRNA(Phe) => PPi + AMP + L-Phenylalanyl-tRNA(Phe)  (cytosol)

13. L-Proline:tRNA(Pro) ligase (AMP-forming), EC 6.1.1.15
   ATP + H+ + L-Proline + tRNA(Pro) => PPi + AMP + L-Prolyl-tRNA(Pro)  (cytosol)

14. L-Serine:tRNA(Ser) ligase (AMP-forming), EC 6.1.1.11
   ATP + L-Serine + tRNA(Ser) => PPi + AMP + L-Seryl-tRNA(Ser)  (cytosol)

15. L-Threonine:tRNA(Thr) ligase (AMP-forming), EC 6.1.1.3
   ATP + L-Threonine + tRNA(Thr) => PPi + AMP + L-Threonyl-tRNA(Thr)  (cytosol)

16. L-Tryptophan -tRNA(Trp) ligase (AMP-forming), EC 6.1.1.2
   ATP + L-Tryptophan + H+ + tRNA(Trp) => PPi + AMP + L-Tryptophanyl-tRNA(Trp)  (cytosol)

17. L-Valine:tRNAVal ligase (AMP-forming), EC 6.1.1.9
   ATP + H+ + L-Valine + tRNA(Val) => PPi + AMP + L-Valyl-tRNA(Val)  (cytosol)

18. L-Aspartate:tRNA(Asp) ligase (AMP-forming), EC 6.1.1.12, 6.1.1.23
   ATP + L-Aspartate + H+ + tRNA(Asp) => PPi + AMP + L-Aspartyl-tRNA(Asp)  (cytosol)

Subsystem: Aminoacyl-tRNA biosynthesis